A KEGG organism pathway
Organism: Allosaccharopolyspora coralli (Prokaryotes > Bacteria > Actinomycetota > Allosaccharopolyspora)
Projected from a reference pathway through KEGG orthologs, so not all of it need apply to this organism.

Genes
GIY23_22505: D-alanine--D-alanine ligase [K01921; EC 6.3.2.4]
GIY23_17535: D-alanine--D-alanine ligase [K01921; EC 6.3.2.4]
GIY23_19960: alanine racemase [K01775; EC 5.1.1.1]
murF (GIY23_16495): UDP-N-acetylmuramoyl-tripeptide--D-alanyl-D-alanine ligase [K01929; EC 6.3.2.10]
GIY23_16490: phospho-N-acetylmuramoyl-pentapeptide-transferase [K01000; EC 2.7.8.13]
murG (GIY23_16475): undecaprenyldiphospho-muramoylpentapeptide beta-N-acetylglucosaminyltransferase [K02563; EC 2.4.1.227]

This pathway is Vancomycin resistance - Allosaccharopolyspora coralli.
KEGG pathway sace01502
Class: Human Diseases > Drug resistance: antimicrobial
